EMBL GEMs Knoellia aerolata DSM 18566: Pentose phosphate pathway
Organism: Knoellia aerolata DSM 18566
10 reactions and 10 genes.
The model file names no subsystems; reactions are grouped by the subsystem or pathway that their identifiers have in BiGG, VMH, KEGG or MetaCyc, so a group may be only a fragment of its pathway.

reaction | equation | compartment | EC | gene rule | PMID
EDA: 2-dehydro-3-deoxy-phosphogluconate aldolase | 2-Dehydro-3-deoxy-D-gluconate 6-phosphate => Glyceraldehyde 3-phosphate + Pyruvate | cytosol | 4.1.2.55 | WP_035935433.1 | -
TALA: Transaldolase | Glyceraldehyde 3-phosphate + Sedoheptulose 7-phosphate <=> D-Erythrose 4-phosphate + D-Fructose 6-phosphate | cytosol | 2.2.1.2 | WP_035932194.1 | -
TKT2: Transketolase | D-Erythrose 4-phosphate + D-Xylulose 5-phosphate <=> D-Fructose 6-phosphate + Glyceraldehyde 3-phosphate | cytosol | 2.2.1.1 | WP_035932195.1 | -
TKT1: Transketolase | Alpha-D-Ribose 5-phosphate + D-Xylulose 5-phosphate <=> Glyceraldehyde 3-phosphate + Sedoheptulose 7-phosphate | cytosol | 2.2.1.1 | WP_035932195.1 | -
G6PBDH: Beta-D-Glucose-6-phosphate NADP+ 1-oxoreductase | NADP+ + Beta D glucose 6 phosphate => 6-phospho-D-glucono-1,5-lactone + H+ + NADPH | cytosol | 1.1.1.49 | WP_035940387.1 | -
G6PDH2r: Glucose 6-phosphate dehydrogenase | D-Glucose 6-phosphate + NADP+ <=> 6-phospho-D-glucono-1,5-lactone + H+ + NADPH | cytosol | 1.1.1.49 | WP_035932191.1 or WP_035940387.1 | -
PGL: 6-phosphogluconolactonase | 6-phospho-D-glucono-1,5-lactone + H2O => 6-Phospho-D-gluconate + H+ | cytosol | 3.1.1.31 | WP_035932350.1 | -
GND: Phosphogluconate dehydrogenase | 6-Phospho-D-gluconate + NADP+ => CO2 + NADPH + D-Ribulose 5-phosphate | cytosol | 1.1.1.44 | WP_035938079.1 or WP_084108823.1 | -
RPE: Ribulose 5-phosphate 3-epimerase | D-Ribulose 5-phosphate <=> D-Xylulose 5-phosphate | cytosol | 5.1.3.1 | WP_035940333.1 | -
RPI: Ribose-5-phosphate isomerase | Alpha-D-Ribose 5-phosphate <=> D-Ribulose 5-phosphate | cytosol | 5.3.1.6 | WP_035939098.1 | -